Putrescine biosynthesis via L-ornithine pathway in Nicotiana sylvestris

Class: Amine and polyamine biosynthesis. Proteins placed by automatic annotation (unreviewed entries).

Sub-pathway: putrescine from L-ornithine
Step 1 of 1: ornithine decarboxylase (EC 4.1.1.17). Genes: LOC104218529 (A0A1U7VGZ2), LOC104220988 (A0A1U7VZ68)
  L-ornithine + H(+) = putrescine + CO2 [RHEA:22964]
